One subsystem of Gut microbiome atlas model msp_0894, a genome-scale metabolic model of unclassified Prevotella (metagenomic species pangenome msp_0894): 16 reactions.
The model file names no subsystems; reactions are grouped by the subsystem or pathway that their identifiers have in BiGG, VMH, KEGG or MetaCyc, so a group may be only a fragment of its pathway.

1. (R)-Mevalonate:NAD+ oxidoreductase (CoA-acetylating), EC 1.1.1.88
   2 NAD + CoA + Mevalonic acid ⇌ 2 NADH + 2 H+ + HMG-CoA  (cytosol)

2. ATP:(R)-5-phosphomevalonate phosphotransferase, EC 2.7.4.2
   ATP + 5-phosphomevalonate ⇌ ADP + 5-diphosphomevalonate  (cytosol)

3. ATP:(R)-5-diphosphomevalonate carboxy-lyase (dehydrating), EC 4.1.1.33
   ATP + 5-diphosphomevalonate → ADP + Phosphate + CO2 + Isopentenyldiphosphate  (cytosol)

4. Isopentenyl-diphosphate delta3-delta2-isomerase, EC 5.3.3.2
   Isopentenyldiphosphate ⇌ DMAPP  (cytosol)

5. Dimethylallyl-diphosphate:isopentenyl-diphosphate, EC 2.5.1.1, 2.5.1.10, 2.5.1.29
   Isopentenyldiphosphate + DMAPP → PPi + Geranyldiphosphate  (cytosol)

6. Geranyl-diphosphate:isopentenyl-diphosphate geranyltrans-transferase, EC 2.5.1.1, 2.5.1.10, 2.5.1.29
   Isopentenyldiphosphate + Geranyldiphosphate → PPi + Farnesyldiphosphate  (cytosol)

7. trans,trans-Farnesyl-diphosphate:isopentenyl-diphosphate, EC 2.5.1.29
   Isopentenyldiphosphate + Farnesyldiphosphate → PPi + Geranylgeranyl diphosphate  (cytosol)

8. Hexaprenyl-pyrophosphate-synthase, EC 2.5.1.83
   3 Isopentenyldiphosphate + Farnesyldiphosphate → 3 PPi + all-trans-Hexaprenyl diphosphate  (cytosol)

9. di-trans,poly-cis-Decaprenyl-diphosphate:isopentenyl-diphosphate, EC 2.5.1.31
   7 Isopentenyldiphosphate + trans,trans,cis-Geranylgeranyl diphosphate → 7 PPi + Bactoprenyl diphosphate  (cytosol)

10. CTP: 2-C-Methyl-D-erythritol 4-phosphate cytidylyltransferase, EC 2.7.7.60
   CTP + 2-C-methyl-D-erythritol4-phosphate ⇌ PPi + 4--cytidine5-diphospho-2-C-methyl-D-erythritol  (cytosol)

11. ATP: 4-(Cytidine 5'-diphospho)-2-C-methyl-D-erythritol, EC 2.7.1.148
   ATP + 4--cytidine5-diphospho-2-C-methyl-D-erythritol ⇌ ADP + 2-phospho-4--cytidine5-diphospho-2-C-methyl-D-erythritol  (cytosol)

12. 2-Phospho-4-(cytidine 5'-diphospho)-2-C-methyl-D-erythritol, EC 4.6.1.12
   CMP + 2-C-methyl-D-erythritol2-4-cyclodiphosphate → 2-phospho-4--cytidine5-diphospho-2-C-methyl-D-erythritol  (cytosol)

13. 1-Deoxy-D-xylulose-5-phosphate isomeroreductase, EC 1.1.1.267
   NADP + 2-C-methyl-D-erythritol4-phosphate ⇌ NADPH + H+ + 1-deoxy-D-xylulose5-phosphate  (cytosol)

14. (E)-4-hydroxy-3-methylbut-2-en-1-yl-diphosphate:oxidized ferredoxinoxidoreductase (hydrating), EC 1.17.7.1
   2-C-methyl-D-erythritol2-4-cyclodiphosphate + 2 Reducedferredoxin ⇌ H2O + 1-Hydroxy-2-methyl-2-butenyl 4-diphosphate + 2 Oxidizedferredoxin  (cytosol)

15. isopentenyl-diphosphate:NAD(P)+ oxidoreductase, EC 1.17.1.2
   NADPH + H+ + 1-Hydroxy-2-methyl-2-butenyl 4-diphosphate → H2O + NADP + Isopentenyldiphosphate  (cytosol)

16. 1-hydroxy-2-methyl-2-(E)-butenyl 4-diphosphate reductase (dmpp), EC 1.17.1.2
   NADH + H+ + 1-Hydroxy-2-methyl-2-butenyl 4-diphosphate → H2O + NAD + DMAPP  (cytosol)

Subsystem: Terpenoid backbone biosynthesis